Nitrate reduction (assimilation) in Pararobbsia silviterrae

Class: Nitrogen metabolism. Proteins placed by automatic annotation (unreviewed entries).

Other members. Genes: D7S86_11990 (A0A494XZH5)
